Glycogen biosynthesis in Habropoda laboriosa

Class: Glycan biosynthesis. Proteins placed by automatic annotation (unreviewed entries).

Member: glycogen(starch) synthase (EC 2.4.1.11). Genes: WH47_10853 (A0A0L7RDK2)
  [(1->4)-alpha-D-glucosyl](n) + UDP-alpha-D-glucose = [(1->4)-alpha-D-glucosyl](n+1) + UDP + H(+) [RHEA:18549]
Member: UTP--glucose-1-phosphate uridylyltransferase (EC 2.7.7.9). Genes: WH47_07629 (A0A0L7REB0)
  alpha-D-glucose 1-phosphate + UTP + H(+) = UDP-alpha-D-glucose + diphosphate [RHEA:19889]
